FMN biosynthesis in Amphiprion percula

Class: Cofactor biosynthesis. Proteins placed by automatic annotation (unreviewed entries).

Sub-pathway: FMN from riboflavin (ATP route)
Step 1 of 1: riboflavin kinase (EC 2.7.1.26). Genes: ENSAPEG00000000389.1 (A0A3P8RJX7)
  riboflavin + ATP = FMN + ADP + H(+) [RHEA:14357]
